Organism: Bipolaris sorokiniana ND90Pr. Proteins placed by automatic annotation (unreviewed entries).

Sub-pathway: dimethylallyl diphosphate from isopentenyl diphosphate
Step 1 of 1: isopentenyl-diphosphate Delta-isomerase (EC 5.3.3.2). Genes: COCSADRAFT_32570 (M2RTK5)
  isopentenyl diphosphate = dimethylallyl diphosphate [RHEA:23284]

Pathway: dimethylallyl diphosphate biosynthesis (isoprenoid biosynthesis) in Bipolaris sorokiniana ND90Pr.
